Organism: Ostreococcus lucimarinus
Source: MapMan bin assignment (Mercator4 X4, Ensembl Plants 39)

Genes assigned to this bin (1):
- OSTLU_44779 (predicted protein)

MapMan bin: Carbohydrate metabolism > starch metabolism > degradation > hydrolysis and phosphorolysis > plastidial glucanotransferase
Identifier: 3.2.2.3.3
Parent bin: Carbohydrate metabolism > starch metabolism > degradation > hydrolysis and phosphorolysis
